Organism: Inhella inkyongensis. Proteins placed by automatic annotation (unreviewed entries).

Sub-pathway: D-ribose 5-phosphate from beta-D-ribopyranose
Step 2 of 2: ribokinase (EC 2.7.1.15). Genes: rbsK (HNQ51_003644, A0A840S9U5)
  D-ribose + ATP = D-ribose 5-phosphate + ADP + H(+) [RHEA:13697]

Pathway: D-ribose degradation (carbohydrate metabolism) in Inhella inkyongensis.
